Organism: Denitrobaculum tricleocarpae. Proteins placed by automatic annotation (unreviewed entries).

Member: glycerol-3-phosphate dehydrogenase [NAD(P)(+)] (EC 1.1.1.94); glycerol-3-phosphate dehydrogenase (NAD(+)) (EC 1.1.1.8). Genes: gpsA (FKG95_13600, A0A545TR96)
  sn-glycerol 3-phosphate + NAD(+) = dihydroxyacetone phosphate + NADH + H(+) [RHEA:11092]
  sn-glycerol 3-phosphate + NADP(+) = dihydroxyacetone phosphate + NADPH + H(+) [RHEA:11096]

Pathway: glycerophospholipid metabolism (membrane lipid metabolism) in Denitrobaculum tricleocarpae.
